# protein > aa activation > serine-tRNA ligase

Organism: Physcomitrium patens
Source: MapMan bin assignment (MapMan 3, cosmoss V1.6)

Genes assigned to this bin (4):
Pp1s13_192V6.2, Pp1s13_192V6.1, Pp1s229_29V6.1, Pp1s142_120V6.1

Identifier: 29.1.11
Parent bin: protein > aa activation
